Hexose metabolism in Hymenobacter chitinivorans DSM 11115

Class: Carbohydrate metabolism. Proteins placed by automatic annotation (unreviewed entries).

Member: aldose 1-epimerase (EC 5.1.3.3). Genes: CLV45_0167 (A0A2M9BLC2), CLV45_1018 (A0A2M9BNT2)
  alpha-D-glucose = beta-D-glucose [RHEA:10264]
